Terpenoid backbone biosynthesis - Hungatella hathewayi
KEGG pathway hhj00900
Organism: Hungatella hathewayi (Prokaryotes > Bacteria > Clostridia > Hungatella)
Genes are placed on KEGG's reference pathway by orthology. The organism may not use every step.
Class: Metabolism > Metabolism of terpenoids and polyketides

Terpenoids, also known as isoprenoids, are a large class of natural products consisting of isoprene (C5) units. There are two biosynthetic pathways, the mevalonate pathway and the non-mevalonate pathway or the MEP/DOXP pathway, for the terpenoid building blocks: isopentenyl diphosphate (IPP) and dimethylallyl diphosphate (DMAPP). The action of prenyltransferases then generates higher-order building blocks: geranyl diphosphate (GPP), farsenyl diphosphate (FPP), and geranylgeranyl diphosphate (GGPP), which are the precursors of monoterpenoids (C10), sesquiterpenoids (C15), and diterpenoids (C20), respectively. Condensation of these building blocks gives rise to the precursors of sterols (C30) and carotenoids (C40). The MEP/DOXP pathway is absent in higher animals and fungi, but in green plants the MEP/DOXP and mevalonate pathways co-exist in separate cellular compartments. The MEP/DOXP pathway, operating in the plastids, is responsible for the formation of essential oil monoterpenes and linalyl acetate, some sesquiterpenes, diterpenes, and carotenoids and phytol. The mevalonate pathway, operating in the cytosol, gives rise to triterpenes, sterols, and most sesquiterpenes.

## C5 isoprenoid biosynthesis, non-mevalonate pathway (module M00096, partly present)
1) D-Glyceraldehyde 3-phosphate + Pyruvate <=> 1-Deoxy-D-xylulose 5-phosphate. Pyruvate + D-Glyceraldehyde 3-phosphate <=> 1-Deoxy-D-xylulose 5-phosphate + CO2 (R05636, EC 2.2.1.7). Catalysed by 1-deoxy-D-xylulose-5-phosphate synthase: dxs (NQ487_23255).
2) 1-Deoxy-D-xylulose 5-phosphate => 2-C-Methyl-D-erythritol 4-phosphate. 2-C-Methyl-D-erythritol 4-phosphate + NADP+ <=> 1-Deoxy-D-xylulose 5-phosphate + NADPH + H+ (R05688, EC 1.1.1.267). Catalysed by 1-deoxy-D-xylulose-5-phosphate reductoisomerase: NQ487_13815.
3) 2-C-Methyl-D-erythritol 4-phosphate => 4-(Cytidine 5'-diphospho)-2-C-methyl-D-erythritol. 2-C-Methyl-D-erythritol 4-phosphate + CTP <=> 4-(Cytidine 5'-diphospho)-2-C-methyl-D-erythritol + Diphosphate (R05633, EC 2.7.7.60). Catalysed by 2-C-methyl-D-erythritol 4-phosphate cytidylyltransferase: ispD (NQ487_04445).
4) 4-(Cytidine 5'-diphospho)-2-C-methyl-D-erythritol => 2-Phospho-4-(cytidine 5'-diphospho)-2-C-methyl-D-erythritol. 4-(Cytidine 5'-diphospho)-2-C-methyl-D-erythritol + ATP <=> 2-Phospho-4-(cytidine 5'-diphospho)-2-C-methyl-D-erythritol + ADP (R05634, EC 2.7.1.148). Catalysed by 4-diphosphocytidyl-2-C-methyl-D-erythritol kinase: ispE (NQ487_27160).
5) 2-Phospho-4-(cytidine 5'-diphospho)-2-C-methyl-D-erythritol => 2-C-Methyl-D-erythritol 2,4-cyclodiphosphate. 2-Phospho-4-(cytidine 5'-diphospho)-2-C-methyl-D-erythritol <=> 2-C-Methyl-D-erythritol 2,4-cyclodiphosphate + CMP (R05637, EC 4.6.1.12). Catalysed by 2-C-methyl-D-erythritol 2,4-cyclodiphosphate synthase: ispF (NQ487_11175).
6) 2-C-Methyl-D-erythritol 2,4-cyclodiphosphate => 1-Hydroxy-2-methyl-2-butenyl 4-diphosphate. 2-C-Methyl-D-erythritol 2,4-cyclodiphosphate + 2 Reduced ferredoxin <=> 1-Hydroxy-2-methyl-2-butenyl 4-diphosphate + H2O + 2 Oxidized ferredoxin (R08689, EC 1.17.7.1). Catalysed by (E)-4-hydroxy-3-methylbut-2-enyl-diphosphate synthase: ispG (NQ487_13825). Alternatively: 1-Hydroxy-2-methyl-2-butenyl 4-diphosphate + H2O + Oxidized flavodoxin <=> 2-C-Methyl-D-erythritol 2,4-cyclodiphosphate + Reduced flavodoxin (R10859, EC 1.17.7.3). Catalysed by (E)-4-hydroxy-3-methylbut-2-enyl-diphosphate synthase: ispG.
7) 1-Hydroxy-2-methyl-2-butenyl 4-diphosphate => Isopentenyl diphosphate. 1-Hydroxy-2-methyl-2-butenyl 4-diphosphate + 2 Reduced ferredoxin + 2 H+ <=> Isopentenyl diphosphate + 2 Oxidized ferredoxin + H2O (R05884, EC 1.17.7.4). Catalysed by 4-hydroxy-3-methylbut-2-en-1-yl diphosphate reductase: ispH (NQ487_20215).
8) Isopentenyl diphosphate <=> Dimethylallyl diphosphate. Reaction R01123. No gene is listed for this step.

## C10-C20 isoprenoid biosynthesis, bacteria (module M00364, partly present)
1) Dimethylallyl diphosphate + Isopentenyl diphosphate => Geranyl diphosphate. Dimethylallyl diphosphate + Isopentenyl diphosphate <=> Diphosphate + Geranyl diphosphate (R01658, EC 2.5.1.1). Catalysed by geranylgeranyl diphosphate synthase, type II: NQ487_23260.
2) Geranyl diphosphate + Isopentenyl diphosphate => trans,trans-Farnesyl diphosphate. Geranyl diphosphate + Isopentenyl diphosphate <=> Diphosphate + trans,trans-Farnesyl diphosphate (R02003, EC 2.5.1.10). Catalysed by geranylgeranyl diphosphate synthase, type II: NQ487_23260.
3) trans,trans-Farnesyl diphosphate + Isopentenyl diphosphate => Geranylgeranyl diphosphate. trans,trans-Farnesyl diphosphate + Isopentenyl diphosphate <=> Diphosphate + Geranylgeranyl diphosphate (R02061, EC 2.5.1.29). Catalysed by geranylgeranyl diphosphate synthase, type II: NQ487_23260.

## Further reactions
* Acetyl-CoA <=> Acetoacetyl-CoA. 2 Acetyl-CoA <=> CoA + Acetoacetyl-CoA (R00238, EC 2.3.1.9). Catalysed by acetyl-CoA C-acetyltransferase: NQ487_27470.
* 1-Hydroxy-2-methyl-2-butenyl 4-diphosphate => Dimethylallyl diphosphate. Dimethylallyl diphosphate + 2 Oxidized ferredoxin + H2O <=> 1-Hydroxy-2-methyl-2-butenyl 4-diphosphate + 2 Reduced ferredoxin + 2 H+ (R08210, EC 1.17.7.4). Catalysed by 4-hydroxy-3-methylbut-2-en-1-yl diphosphate reductase: ispH.
* trans,trans-Farnesyl diphosphate => di-trans,poly-cis-Undecaprenyl diphosphate. trans,trans-Farnesyl diphosphate + 8 Isopentenyl diphosphate <=> di-trans,poly-cis-Undecaprenyl diphosphate + 8 Diphosphate (R06447, EC 2.5.1.31). Catalysed by undecaprenyl diphosphate synthase: NQ487_13805.

## Compounds on the reference map, across all species
Pyruvate; Acetyl-CoA; D-Glyceraldehyde 3-phosphate; Isopentenyl diphosphate; Dimethylallyl diphosphate; Acetoacetyl-CoA; Geranyl diphosphate; Geranylgeranyl diphosphate; (S)-3-Hydroxy-3-methylglutaryl-CoA; (R)-Mevalonate; trans,trans-Farnesyl diphosphate; (R)-5-Phosphomevalonate; (2E,6E)-Farnesol; (R)-5-Diphosphomevalonate; all-trans-Hexaprenyl diphosphate; cis-1,4-Polyisoprene; 2-trans,6-trans-Farnesal; all-trans-Nonaprenyl diphosphate; all-trans-Octaprenyl diphosphate; all-trans-Heptaprenyl diphosphate; Protein C-terminal S-farnesyl-L-cysteine; di-trans,poly-cis-Undecaprenyl diphosphate; Protein C-terminal S-farnesyl-L-cysteine methyl ester; Phytyl diphosphate; ditrans,polycis-Polyprenyl diphosphate; Polyprenol; 2-C-Methyl-D-erythritol 4-phosphate; 4-(Cytidine 5'-diphospho)-2-C-methyl-D-erythritol; 2-Phospho-4-(cytidine 5'-diphospho)-2-C-methyl-D-erythritol; 1-Deoxy-D-xylulose 5-phosphate; 2-C-Methyl-D-erythritol 2,4-cyclodiphosphate; 1-Hydroxy-2-methyl-2-butenyl 4-diphosphate; Isoprene; 2-cis,6-trans-Farnesyl diphosphate; all-trans-Decaprenyl diphosphate; trans,octacis-Decaprenyl diphosphate; Farnesylcysteine; 2-cis,6-cis-Farnesyl diphosphate; tritrans,heptacis-Undecaprenyl diphosphate; trans,polycis-Polyprenyl diphosphate; S-Farnesyl protein; trans,trans-Farnesyl phosphate; Isopentenyl phosphate; (R)-Mevalonate 3-phosphate; (R)-Mevalonate 3,5-bisphosphate; trans-Anhydromevalonate 5-phosphate

## Related pathways
* Glycolysis / Gluconeogenesis; Ubiquinone and other terpenoid-quinone biosynthesis; Cysteine and methionine metabolism
